Organism: Cardamine hirsuta
Source: MapMan bin assignment (PLAZA 5.0)

Genes assigned to this bin (13):
CARHR034910, CARHR044910, CARHR098450, CARHR104680, CARHR114550, CARHR119480, CARHR139470, CARHR143520, CARHR168940, CARHR204040, CARHR221370, CARHR259650, CARHR277990

MapMan bin: Cell wall organisation > cell wall proteins > hydroxyproline-rich glycoprotein activities > arabinogalactan-protein activities > Xylogen-type arabinogalactan protein (XYP/XYLP)
Identifier: 21.4.1.1.4
Parent bin: Cell wall organisation > cell wall proteins > hydroxyproline-rich glycoprotein activities > arabinogalactan-protein activities
